# Cell cycle organisation > organelle division > plastid division > peptidoglycan system > GlcNAc:UDP-N-acetylmuramic acid pentapeptide-PP-undecaprenol formation

Organism: Calamus simplicifolius
Source: MapMan bin assignment (PLAZA 5.0)

Cell cycle organisation > organelle division > plastid division > peptidoglycan system > GlcNAc:UDP-N-acetylmuramic acid pentapeptide-PP-undecaprenol formation > enzyme MraY (2):
CALSI_Maker00027193, CALSI_Maker00037729

Cell cycle organisation > organelle division > plastid division > peptidoglycan system > GlcNAc:UDP-N-acetylmuramic acid pentapeptide-PP-undecaprenol formation > enzyme MurG (3):
CALSI_Maker00013086 CALSI_Maker00040938 CALSI_Maker00046935

Identifier: 13.6.1.8.3
Parent bin: Cell cycle organisation > organelle division > plastid division > peptidoglycan system
Child terms with annotated genes: Cell cycle organisation > organelle division > plastid division > peptidoglycan system > GlcNAc:UDP-N-acetylmuramic acid pentapeptide-PP-undecaprenol formation > enzyme MraY (2); Cell cycle organisation > organelle division > plastid division > peptidoglycan system > GlcNAc:UDP-N-acetylmuramic acid pentapeptide-PP-undecaprenol formation > enzyme MurG (3)
